Organism: Zostera marina
Source: MapMan bin assignment (PLAZA 5.0)

Genes assigned to this bin (3):
- Zosma02g07380
- Zosma02g07410
- Zosma07g02310

MapMan bin: Coenzyme metabolism > tetrapyrrol biosynthesis > 5-aminolevulinic acid formation > glutamyl-tRNA synthetase (GluRS)
Identifier: 7.12.1.1
Parent bin: Coenzyme metabolism > tetrapyrrol biosynthesis > 5-aminolevulinic acid formation
